ursodeoxycholate biosynthesis (bacteria) in Minicystis rosea
Subsystem of Minicystis-rosea (paromita98/RECONSTRUCTION-OF-GENOME-SCALE-METABOLIC-MODEL), a genome-scale metabolic model of Minicystis rosea. It holds 9 reactions.

1. 3alpha,7alpha,12alpha-Trihydroxy-5beta-cholanate:NAD+ 7-oxidoreductase (rxn02012_c0), EC 1.1.1.159
   NAD + Cholate → H+ + NADH + 3alpha,12alpha-Dihydroxy-7-oxo-5beta-cholanate  (cytosol)
   KEGG R02792; MetaNetX MNXR107726

2. 7beta-hydroxysteroid dehydrogenase (rxn21853_c0), EC 1.1.1.201
   H+ + NADPH + 3alpha,12alpha-Dihydroxy-7-oxo-5beta-cholanate ⇌ NADP + Ursocholate  (cytosol)

3. 7beta-Hydroxysteroid:NADP+ 7-oxidoreductase (rxn02665_c0), EC 1.1.1.201
   NADP + 7beta-Hydroxysteroid ⇌ H+ + NADPH + 7-Oxosteroid  (cytosol)
   KEGG R03753; MetaNetX MNXR108398

4. chenodeoxycholate dehydrogenase chenodeoxycholate dehydrogenase (rxn42818_c0), EC 1.1.1.159
   NAD + Chenodiol → H+ + NADH + (3alpha,5beta)-3-hydroxy-7-oxocholan-24-oate  (cytosol)

5. 7-hydroxysteroid dehydrogenase (rxn45750_c0), EC 1.1.1.201
   H+ + NADPH + (3alpha,5beta)-3-hydroxy-7-oxocholan-24-oate → NADP + Ursodiol  (cytosol)

6. 7-alpha hydroxysteroid dehydrogenase, NAD+ dependent, cholate specific (rxn90068_c0), EC 1.1.1.159
   NAD [cytosol] + Cholate [extracellular space] → H+ [cytosol] + NADH [cytosol] + 3alpha,12alpha-Dihydroxy-7-oxo-5beta-cholanate [extracellular space]

7. 7-beta hydroxysteroid dehydrogenase, NAD+ dependent, ursocholate specific (rxn90069_c0), EC 1.1.1.201
   H+ [cytosol] + NADH [cytosol] + 3alpha,12alpha-Dihydroxy-7-oxo-5beta-cholanate [extracellular space] ⇌ NAD [cytosol] + Ursocholate [extracellular space]

8. 7-alpha hydroxysteroid dehydrogenase, NAD+ dependent (rxn90077_c0), EC 1.1.1.159
   NAD [cytosol] + Chenodiol [extracellular space] → H+ [cytosol] + NADH [cytosol] + (3alpha,5beta)-3-hydroxy-7-oxocholan-24-oate [extracellular space]

9. 7-beta hydroxysteroid dehydrogenase, NAD+ dependent (rxn90078_c0), EC 1.1.1.201
   H+ [cytosol] + NADH [cytosol] + (3alpha,5beta)-3-hydroxy-7-oxocholan-24-oate [extracellular space] → NAD [cytosol] + Ursodiol [extracellular space]